CSNK1E: predicted functional interactions
Reactome functional interaction network. Organism: Homo sapiens.

CSNK1E has a predicted functional interaction (classifier score) with ARHGAP12 (0.93), BHLHE40 (0.90), BHLHE41 (0.94), CSNK1A1 (0.91), HSP90AB1 (0.89), HSPA8 (0.89), PRKCZ (0.88), RASAL2 (0.89), SMARCA4 (0.89), TRAF3 (0.91).